MapMan bin: Protein homeostasis > ubiquitin-proteasome system > ubiquitin-fold protein conjugation > ubiquitin conjugation (ubiquitylation) > ubiquitin-ligase E3 activities > RING-domain E3 ligase activities > RING-v-class E3 ligase
Species: Glycine max
Database: MapMan bin assignment (PLAZA 5.0)
Identifier: 19.2.2.1.4.3.4
Parent bin: Protein homeostasis > ubiquitin-proteasome system > ubiquitin-fold protein conjugation > ubiquitin conjugation (ubiquitylation) > ubiquitin-ligase E3 activities > RING-domain E3 ligase activities

Genes assigned to this bin (32):
- LOC100783117 (E3 ubiquitin-protein ligase MARCHF11)
- LOC100792304 (uncharacterized LOC100792304)
- LOC100784696 (uncharacterized LOC100784696)
- LOC100527142 (C4HC3 zinc-finger-like motif-containing protein)
- LOC100779396 (E3 ubiquitin-protein ligase MARCHF7)
- LOC102670090 (uncharacterized LOC102670090)
- LOC100815599 (uncharacterized LOC100815599)
- LOC100777100 (uncharacterized LOC100777100)
- LOC100787963 (E3 ubiquitin-protein ligase MARCHF7)
- LOC100795900 (uncharacterized LOC100795900)
- LOC100812998 (uncharacterized LOC100812998)
- LOC100527094 (uncharacterized LOC100527094)
- LOC100776501 (uncharacterized LOC100776501)
- LOC100817542 (uncharacterized LOC100817542)
- LOC100788108 (probable E3 ubiquitin-protein ligase MARCHF10)
- LOC100789461 (uncharacterized LOC100789461)
- LOC100815566 (uncharacterized LOC100815566)
- LOC100794088 (uncharacterized LOC100794088)
- LOC100791501 (uncharacterized LOC100791501)
- LOC100811800 (uncharacterized LOC100811800)
- LOC100800745 (E3 ubiquitin-protein ligase MARCHF2)
- LOC100779674 (uncharacterized LOC100779674)
- LOC100791140 (E3 ubiquitin-protein ligase MARCHF7)
- LOC100805050 (E3 ubiquitin-protein ligase MARCHF4)
- LOC100812120 (uncharacterized LOC100812120)
- LOC100798208 (uncharacterized LOC100798208)
- LOC121175179 (uncharacterized LOC121175179)
- LOC100806609 (uncharacterized LOC100806609)
- LOC100797029 (uncharacterized LOC100797029)
- LOC100782610 (uncharacterized LOC100782610)
- LOC100802379 (E3 ubiquitin-protein ligase MARCHF8)
- LOC100789854 (E3 ubiquitin-protein ligase MARCHF7)
